L-methionine biosynthesis via de novo pathway in Pedobacter frigoris

Class: Amino-acid biosynthesis. Proteins placed by automatic annotation (unreviewed entries).

Sub-pathway: L-homocysteine from O-succinyl-L-homoserine
Step 1 of 1. Genes: metZ (FA047_13725, A0A4U1CHV2)
  O-succinyl-L-homoserine + hydrogen sulfide = L-homocysteine + succinate [RHEA:27826]

Sub-pathway: L-homoserine from L-aspartate
Step 1 of 3: aspartate kinase (EC 2.7.2.4). Genes: FA047_12420 (A0A4U1CH73), FA047_05900 (A0A4U1CQJ2)
  L-aspartate + ATP = 4-phospho-L-aspartate + ADP [RHEA:23776]
Step 1 of 3: aspartate kinase (EC 2.7.2.4); homoserine dehydrogenase (EC 1.1.1.3). Genes: thrA (FA047_16455, A0A4U1CDB6)
  L-aspartate + ATP = 4-phospho-L-aspartate + ADP [RHEA:23776]
  L-homoserine + NAD(+) = L-aspartate 4-semialdehyde + NADH + H(+) [RHEA:15757]
  L-homoserine + NADP(+) = L-aspartate 4-semialdehyde + NADPH + H(+) [RHEA:15761]
Step 2 of 3: aspartate-semialdehyde dehydrogenase (EC 1.2.1.11). Genes: asd (FA047_17690, A0A4U1CCF0)
  L-aspartate 4-semialdehyde + phosphate + NADP(+) = 4-phospho-L-aspartate + NADPH + H(+) [RHEA:24284]
Step 3 of 3: homoserine dehydrogenase (EC 1.1.1.3). Genes: FA047_03865 (A0A4U1CPN7)
  L-homoserine + NADP(+) = L-aspartate 4-semialdehyde + NADPH + H(+) [RHEA:15761]

Sub-pathway: L-methionine from L-homocysteine (MetE route)
Step 1 of 1: 5-methyltetrahydropteroyltriglutamate--homocysteine S-methyltransferase (EC 2.1.1.14). Genes: metE (FA047_11490, A0A4U1CH99)
  5-methyltetrahydropteroyltri-L-glutamate + L-homocysteine = tetrahydropteroyltri-L-glutamate + L-methionine [RHEA:21196]

Sub-pathway: L-methionine from L-homocysteine (MetH route)
Step 1 of 1: methionine synthase (EC 2.1.1.13). Genes: metH (FA047_16480, A0A4U1CBT8)
  (6S)-5-methyl-5,6,7,8-tetrahydrofolate + L-homocysteine = (6S)-5,6,7,8-tetrahydrofolate + L-methionine [RHEA:11172]

Sub-pathway: O-acetyl-L-homoserine from L-homoserine
Step 1 of 1: homoserine O-acetyltransferase (EC 2.3.1.31). Genes: metX (FA047_03870, A0A4U1CMV8)
  L-homoserine + acetyl-CoA = O-acetyl-L-homoserine + CoA [RHEA:13701]
